phospholipid remodeling (phosphatidylcholine, yeast) in Scytosiphon promiscuus
Subsystem of 16bestgem Scytosiphon promiscuus MALE, a genome-scale metabolic model of Scytosiphon promiscuus. It holds 3 reactions and 28 genes.

reaction | equation | compartment | EC | gene rule | PMID
RXN-1641 | a phosphatidylcholine + a 1,2-diacyl-sn-glycerol -> a triacyl-sn-glycerol + a 2-lysophosphatidylcholine | cytosol | - | (S_promiscuus_M_contig2_5115_1) or (S_promiscuus_M_contig1_433_1) or (S_promiscuus_M_contig2_5130_1 and S_promiscuus_M_contig2_5115_1) or (S_promiscuus_M_contig2_5130_1 and S_promiscuus_M_contig61_16718_1 and S_promiscuus_M_contig2_5115_1) or (S_promiscuus_M_contig42_13271_1) | -
phospholipase A2 | 1,2-dipalmitoyl-sn-glycero-3-phosphocholine + H2O -> 1-palmitoyl-sn-glycero-3-phosphocholine + palmitate + H+ | cytosol | - | (S_promiscuus_M_contig1_632_1) or (S_promiscuus_M_contig9_18658_1) or (S_promiscuus_M_contig5_14753_1) or (S_promiscuus_M_contig10_1146_1) or (S_promiscuus_M_contig19_4394_1) or (S_promiscuus_M_contig43_13439_1) or (S_promiscuus_M_contig8_18205_1) or (S_promiscuus_M_contig5_14819_1) or (S_promiscuus_M_contig24_7159_1) or (S_promiscuus_M_contig26_7736_1) or (S_promiscuus_M_contig26_7736_1 and S_promiscuus_M_contig43_13439_1) or (S_promiscuus_M_contig36_11241_1) or (S_promiscuus_M_contig13_2323_1) | -
RXN-15066 | palmitoyl-CoA + 1-palmitoyl-sn-glycero-3-phosphocholine <-> 1,2-dipalmitoyl-sn-glycero-3-phosphocholine + coenzyme A | cytosol | - | (S_promiscuus_M_contig6_16383_1) or (S_promiscuus_M_contig35_11016_1 and S_promiscuus_M_contig35_11015_1 and S_promiscuus_M_contig13_2358_1) or (S_promiscuus_M_contig7_17428_1) or (S_promiscuus_M_contig21_6018_1) or (S_promiscuus_M_contig34_10643_1) or (S_promiscuus_M_contig3_9217_1) or (S_promiscuus_M_contig34_10644_1) or (S_promiscuus_M_contig3_9509_1) or (S_promiscuus_M_contig13_2385_1) | -

Genes: S_promiscuus_M_contig1_632_1, S_promiscuus_M_contig9_18658_1, S_promiscuus_M_contig5_14753_1, S_promiscuus_M_contig10_1146_1, S_promiscuus_M_contig19_4394_1, S_promiscuus_M_contig43_13439_1, S_promiscuus_M_contig8_18205_1, S_promiscuus_M_contig5_14819_1, S_promiscuus_M_contig24_7159_1, S_promiscuus_M_contig26_7736_1, S_promiscuus_M_contig36_11241_1, S_promiscuus_M_contig13_2323_1, S_promiscuus_M_contig6_16383_1, S_promiscuus_M_contig35_11016_1, S_promiscuus_M_contig35_11015_1, S_promiscuus_M_contig13_2358_1, S_promiscuus_M_contig7_17428_1, S_promiscuus_M_contig21_6018_1, S_promiscuus_M_contig34_10643_1, S_promiscuus_M_contig3_9217_1, S_promiscuus_M_contig34_10644_1, S_promiscuus_M_contig3_9509_1, S_promiscuus_M_contig13_2385_1, S_promiscuus_M_contig2_5115_1, S_promiscuus_M_contig1_433_1, S_promiscuus_M_contig2_5130_1, S_promiscuus_M_contig61_16718_1, S_promiscuus_M_contig42_13271_1